(R,R)-butane-2,3-diol biosynthesis in Candidatus Sulfobium mesophilum

Class: Polyol metabolism. Proteins placed by automatic annotation (unreviewed entries).

Other members. Genes: NBG4_100024 (A0A2U3QDX6), NBG4_360007 (A0A2U3QHJ4)
